Malonyl-CoA biosynthesis in Amazonocrinis nigriterrae CENA67

Class: Lipid metabolism. Proteins placed by automatic annotation (unreviewed entries).

Sub-pathway: malonyl-CoA from acetyl-CoA
Step 1 of 1: acetyl-CoA carboxytransferase (EC 2.1.3.15). Genes: accA (I8748_18040, A0A8J7HVH3), accD (I8748_01580, A0A8J7L7C7)
  N(6)-carboxybiotinyl-L-lysyl-[protein] + acetyl-CoA = N(6)-biotinyl-L-lysyl-[protein] + malonyl-CoA [RHEA:54728]
